One subsystem of EMBL GEMs Methylobacterium phyllostachyos BL47, a genome-scale metabolic model of Methylobacterium phyllostachyos BL47: 16 reactions and 8 genes.
The model file names no subsystems; reactions are grouped by the subsystem or pathway that their identifiers have in BiGG, VMH, KEGG or MetaCyc, so a group may be only a fragment of its pathway.

reaction | equation | compartment | EC | gene rule | PMID
Lysine oxygenase | L-Lysine + O2 => CO2 + H+ + H2O + 5-Aminopentanamide | cytosol | 1.13.12.2 | - | -
APENTAMAH | H2O + 5-Aminopentanamide => 5-Aminopentanoate + Ammonia | cytosol | 3.5.1.30 | - | -
5-aminopentanoate:2-oxoglutarate aminotransferase | 2-Oxoglutarate + 5-Aminopentanoate <=> L-Glutamate + 5-Oxopentanoate | cytosol | 2.6.1.48 | WP_091715953.1 | -
2 aminoadipate transaminase | L-Glutamate + 2 Oxoadipate <=> 2-Oxoglutarate + L 2 Aminoadipate | cytosol | 2.6.1.39 | - | -
D Lysine2 oxoglutarate aminotransferase | 2-Oxoglutarate + D-Lysine <=> D-Glutamate + 6-Amino-2-oxohexanoate | cytosol | - | - | -
PPD2CSPp spontaneous cyclization reaction | 6-Amino-2-oxohexanoate <=> H2O + Delta1-Piperideine-2-carboxylate | cytosol | - | - | -
L PipecolateNADP 2 oxidoreductase | H+ + NADPH + Delta1-Piperideine-2-carboxylate => NADP+ + L-Pipecolate | cytosol | 1.5.1.21 | - | -
L Pipecolateoxygen 1 6 oxidoreductase | O2 + L-Pipecolate => H+ + Hydrogen peroxide + 2,3,4,5-Tetrahydropyridine-2-carboxylate | cytosol | 1.5.3.7 | WP_091717987.1 | -
AAPSAS | H+ + H2O + 2,3,4,5-Tetrahydropyridine-2-carboxylate <=> L 2 Aminoadipate 6 semialdehyde | cytosol | 1.2.1.31, 1.4.1.18 | - | -
L-aminoadipate-semialdehyde dehydrogenase (NADH) | H2O + NAD+ + L 2 Aminoadipate 6 semialdehyde => 2 H+ + NADH + L 2 Aminoadipate | cytosol | 1.2.1.31 | - | -
Glutarate-semialdehyde:NAD+ oxidoreductase | H2O + NAD+ + 5-Oxopentanoate => 2 H+ + NADH + Glutarate | cytosol | 1.2.1.20 | WP_091712733.1 or WP_091721027.1 | -
Glutaryl-CoA synthetase | ATP + CoA + Glutarate => ADP + Phosphate + Glutaryl-CoA | cytosol | 6.2.1.6 | WP_091718983.1 | -
Glutaryl-CoA dehydrogenase (citosol) | FAD + H+ + Glutaryl-CoA => Crotonoyl-CoA + CO2 + FADH2 | cytosol | 1.3.99.7 | WP_091712579.1 | -
Lysine racemase | L-Lysine <=> D-Lysine | cytosol | 5.1.1.9 | - | -
2 Oxoadipatelipoamde 2 oxidoreductase decarboxylating and acceptor succinylating | H+ + 2 Oxoadipate + Lipoamide => CO2 + S-Glutaryldihydrolipoamide | cytosol | 1.2.4.2 | WP_091718980.1 | -
Glutaryl CoAdihydrolipoamide S succinyltransferase | CoA + S-Glutaryldihydrolipoamide => Dihydrolipoamide + Glutaryl-CoA | cytosol | 2.3.1.61 | WP_091718981.1 | -

Genes: WP_091715953.1, WP_091718983.1, WP_091718981.1, WP_091712579.1, WP_091717987.1, WP_091718980.1, WP_091712733.1, WP_091721027.1

Subsystem: Lysine metabolism